Phosphonate and phosphinate metabolism - Apis laboriosa (Himalayan honeybee)
KEGG pathway alab00440
Organism: Apis laboriosa (Himalayan honeybee) (Eukaryotes > Animals > Insects > Hymenoptera)
Genes are placed on KEGG's reference pathway by orthology. The organism may not use every step.
Class: Metabolism > Metabolism of other amino acids

Reactions
- 2-Aminoethylphosphonate => CMP-2-aminoethylphosphonate. CTP + 2-Aminoethylphosphonate <=> Diphosphate + CMP-2-aminoethylphosphonate (R04247, EC 2.7.7.14). Catalysed by ethanolamine-phosphate cytidylyltransferase: Pect (122713548).
- CMP-2-aminoethylphosphonate => Diacylglyceryl-2-aminoethylphosphonate. CMP-2-aminoethylphosphonate + 1,2-Diacyl-sn-glycerol <=> CMP + Diacylglyceryl-2-aminoethylphosphonate (R04920, EC 2.7.8.1). Catalysed by ethanolaminephosphotransferase: 122711447; choline/ethanolamine phosphotransferase: bbc (122713850).
- N-Trimethyl-2-aminoethylphosphonate => CMP-N-trimethyl-2-aminoethylphosphonate. CTP + N-Trimethyl-2-aminoethylphosphonate <=> Diphosphate + CMP-N-trimethyl-2-aminoethylphosphonate (R02590, EC 2.7.7.15). Catalysed by choline-phosphate cytidylyltransferase: 122714847.
- CMP-N-trimethyl-2-aminoethylphosphonate => Diacylglyceryl-N-trimethyl-2-aminoethylphosphonate. CMP-N-trimethyl-2-aminoethylphosphonate + 1,2-Diacyl-sn-glycerol <=> CMP + Diacylglyceryl-N-trimethyl-2-aminoethylphosphonate (R04922, EC 2.7.8.2). Catalysed by choline/ethanolamine phosphotransferase: bbc.
